Organism: Populus alba x Populus glandulosa

Receptors in cell-cell communication lists:
Pag.A13G000823.1.v3.1: listed by PlantPhoneDB; from orthologs
Pag.B13G001220.2.v3.1: listed by PlantPhoneDB; from orthologs

Ligand: Pag.B06G001267.3.v3.1